EMBL GEMs Bordetella avium 197N: Central Metabolism
Organism: Bordetella avium 197N
3 reactions and 4 genes.
The model file names no subsystems; reactions are grouped by the subsystem or pathway that their identifiers have in BiGG, VMH, KEGG or MetaCyc, so a group may be only a fragment of its pathway.

1. Glycerol-3-phosphate dehydrogenase (FAD) (G3PD), EC 1.1.99.5
   FAD + Glycerol 3-phosphate -> Dihydroxyacetone phosphate + FADH2  (cytosol)
   Genes: WP_012417677.1

2. Inositol 2-dehydrogenase (INS2D), EC 1.1.1.18
   Myo-Inositol + NAD+ -> H+ + NADH + 2-Inosose  (cytosol)
   Genes: WP_086935754.1

3. 3-oxoacid CoA-transferase (Succinyl-CoA: acetoacetate) (OCOAT1), EC 2.8.3.5
   Acetoacetate + Succinyl-CoA -> Acetoacetyl-CoA + Succinate  (cytosol)
   Genes: U0029_RS11640 [WP_012416836_1] or WP_012416837.1 or (U0029_RS11640 [WP_012416836_1] and WP_012416837.1)